Organism: Mus musculus (translated from human by orthology)
Evidence: text mining, prediction, high-throughput screens or automatic expansion of pathway diagrams; not curated as such by hand

Text-mined or predicted regulation:
1. Transcription factors without a cited paper, each regulates transcription of [this gene product]: Ascl1, Bcl6, Cbx2, Erg, Gabpa, Hsf1, Kdm5b, Maf, Max, Myc, Mycn, Nr2f1, Pcgf2, Rara, Snai2, Srebf2, Zc3h8 [ReMap, DoRothEA confidence D]; Ctcf, Znf263 [PAZAR, ReMap, DoRothEA confidence B]; Egr1, Ets1, Fos, Foxa1, Gata2, Hnf4a, Prdm14, Stat1, Tfap2c [PAZAR, DoRothEA confidence D]; Esr1 [ARACNe-GTEx, PAZAR, DoRothEA confidence D]; Fli1 [ARACNe-GTEx, ReMap, DoRothEA confidence C]

Target: Ntng2
Identifier: Q8R4F1
Protein name: Netrin-G2